Organism: Streptomyces griseomycini. Proteins placed by automatic annotation (unreviewed entries).

Member: CDP-diacylglycerol--glycerol-3-phosphate 1-phosphatidyltransferase (EC 2.7.8.5). Genes: FHS37_002422 (A0A7W7LY39)
  a CDP-1,2-diacyl-sn-glycerol + sn-glycerol 3-phosphate = a 1,2-diacyl-sn-glycero-3-phospho-(1'-sn-glycero-3'-phosphate) + CMP + H(+) [RHEA:12593]
Other members. Genes: FHS37_004101 (A0A7W7M0T4)

Pathway: phospholipid metabolism (lipid metabolism) in Streptomyces griseomycini.
